AGORA2 Haemophilus pittmaniae NCTC13334: Tyrosine metabolism
Organism: Haemophilus pittmaniae NCTC13334
3 reactions and 4 genes.
Reactions are grouped by the subsystem they have in other AGORA2 strains.

- NAD+ + Prephenate → 3-(4-hydroxyphenyl)pyruvate + CO2 + NADH in the cytoplasm. prephenate dehydrogenase (EC 1.3.1.12), encoded by CKV74_RS07735. MetaNetX MNXR4402.
- 2-Oxoglutarate + L-tyrosine ⇌ 3-(4-hydroxyphenyl)pyruvate + L-glutamate in the cytoplasm. Tyrosine Transaminase (EC 2.6.1.1, 2.6.1.5, 2.6.1.57, 2.6.1.9), encoded by CKV74_RS07730 or (CKV74_RS05570 and CKV74_RS09760). KEGG R00734; MetaNetX MNXR105000.
- NADP+ + Prephenate → 3-(4-hydroxyphenyl)pyruvate + CO2 + NADPH in the cytoplasm. PrephenateNADP+ oxidoreductase(decarboxylating) (EC 1.3.1.13), encoded by CKV74_RS07735. MetaNetX MNXR4403.

Genes: CKV74_RS07735, CKV74_RS07730, CKV74_RS05570, CKV74_RS09760